A KEGG organism pathway
Organism: Pseudomonas eucalypticola (Prokaryotes > Bacteria > other Gammaproteobacteria > Pseudomonas)
Derived from the reference map by orthology, which does not show that the pathway is active here.

## Reaction sequence 1
1) Choline => Betaine aldehyde. Choline + Acceptor <=> Betaine aldehyde + Reduced acceptor (R01025, EC 1.1.99.1). Catalysed by choline dehydrogenase: betA (HWQ56_26785).
2) Betaine aldehyde => Betaine. Betaine aldehyde + NAD+ + H2O <=> Betaine + NADH + 2 H+ (R02565, EC 1.2.1.8). Catalysed by betaine-aldehyde dehydrogenase: HWQ56_23510, betB (HWQ56_26780). Alternatively: Betaine aldehyde + NADP+ + H2O <=> Betaine + NADPH + 2 H+ (R02566, EC 1.2.1.8). Catalysed by betaine-aldehyde dehydrogenase: HWQ56_23510, betB.

## Reaction sequence 2 (genes listed for only part of it)
1) Tetrahydrofolate <=> 5,10-Methylenetetrahydrofolate. 5,10-Methylenetetrahydrofolate + Glycine + H2O <=> Tetrahydrofolate + L-Serine (R00945, EC 2.1.2.1). Catalysed by glycine hydroxymethyltransferase: HWQ56_23230, HWQ56_24910, HWQ56_26605.
2) 5,10-Methylenetetrahydrofolate <=> 5,10-Methenyltetrahydrofolate. 5,10-Methylenetetrahydrofolate + NADP+ <=> 5,10-Methenyltetrahydrofolate + NADPH (R01220, EC 1.5.1.5). Catalysed by methylenetetrahydrofolate dehydrogenase (NADP+) / methenyltetrahydrofolate cyclohydrolase: folD (HWQ56_04205), folD (HWQ56_20270).
3) 5,10-Methenyltetrahydrofolate <=> 10-Formyltetrahydrofolate. 5,10-Methenyltetrahydrofolate + H2O <=> 10-Formyltetrahydrofolate + H+ (R01655, EC 3.5.4.9). Catalysed by methylenetetrahydrofolate dehydrogenase (NADP+) / methenyltetrahydrofolate cyclohydrolase: folD.
4) 10-Formyltetrahydrofolate <=> Tetrahydrofolate. Reaction R00943. No gene is listed for this step.

## Reaction sequence 3 (genes listed for only part of it)
1) L-Methionine => S-Adenosyl-L-methionine. Orthophosphate + Diphosphate + S-Adenosyl-L-methionine <=> ATP + L-Methionine + H2O (R00177, EC 2.5.1.6). Catalysed by S-adenosylmethionine synthetase: HWQ56_26875.
2) S-Adenosyl-L-methionine => S-Adenosyl-L-homocysteine. S-Adenosyl-L-methionine + DNA cytosine <=> S-Adenosyl-L-homocysteine + 5-Methylcytosine in DNA (R04858, EC 2.1.1.37). Catalysed by DNA (cytosine-5)-methyltransferase 1: HWQ56_19600.
3) S-Adenosyl-L-homocysteine => L-Homocysteine. S-Adenosyl-L-homocysteine + H2O <=> Adenosine + L-Homocysteine (R00192, EC 3.13.2.1). Catalysed by adenosylhomocysteinase: HWQ56_26915.
4) L-Serine + L-Homocysteine => L-Cystathionine. Reaction R01290. No gene is listed for this step.

## Further reactions
5-Methyltetrahydrofolate <=> Tetrahydrofolate. 5-Methyltetrahydrofolate + L-Homocysteine <=> Tetrahydrofolate + L-Methionine (R00946, EC 2.1.1.13). Catalysed by 5-methyltetrahydrofolate--homocysteine methyltransferase: metH (HWQ56_17930).
Tetrahydrofolate <=> 5,10-Methylenetetrahydrofolate. [Protein]-S8-aminomethyldihydrolipoyllysine + Tetrahydrofolate <=> Dihydrolipoylprotein + 5,10-Methylenetetrahydrofolate + Ammonia (R04125, EC 2.1.2.10). Catalysed by glycine cleavage system T protein (aminomethyltransferase): gcvT (HWQ56_01555), gcvT (HWQ56_05230).
5,10-Methylenetetrahydrofolate <=> Dihydrofolate. dUMP + 5,10-Methylenetetrahydrofolate <=> Dihydrofolate + dTMP (R02101, EC 2.1.1.45). Catalysed by thymidylate synthase: HWQ56_27555.
Dihydrofolate <=> Tetrahydrofolate. Tetrahydrofolate + NAD+ <=> Dihydrofolate + NADH + H+ (R00936, EC 1.5.1.3). Catalysed by dihydrofolate reductase: HWQ56_27285; dihydromonapterin reductase / dihydrofolate reductase: folM (HWQ56_04810).
Dihydrofolate <=> Tetrahydrofolate. Tetrahydrofolate + NADP+ <=> Dihydrofolate + NADPH + H+ (R00939, EC 1.5.1.3). Catalysed by dihydrofolate reductase: HWQ56_27285; dihydromonapterin reductase / dihydrofolate reductase: folM.
5,10-Methylenetetrahydrofolate => 5-Methyltetrahydrofolate. 5-Methyltetrahydrofolate + NAD+ <=> 5,10-Methylenetetrahydrofolate + NADH + H+ (R07168, EC 1.5.1.54). Catalysed by methylenetetrahydrofolate reductase (NADH): metF (HWQ56_26920).
5,10-Methenyltetrahydrofolate => Folinic acid. Folinic acid <=> 5,10-Methenyltetrahydrofolate + H2O (R02300, EC 2.1.2.10). Catalysed by glycine cleavage system T protein (aminomethyltransferase): gcvT.
Folinic acid => 5,10-Methenyltetrahydrofolate. ATP + Folinic acid + H+ <=> ADP + Orthophosphate + 5,10-Methenyltetrahydrofolate (R02301, EC 6.3.3.2). Catalysed by 5-formyltetrahydrofolate cyclo-ligase: HWQ56_01505.
5,10-Methenyltetrahydrofolate => Tetrahydrofolate. 5'-Phosphoribosylglycinamide + 5,10-Methenyltetrahydrofolate + H2O <=> 5'-Phosphoribosyl-N-formylglycinamide + Tetrahydrofolate (R04326, EC 2.1.2.2). Catalysed by phosphoribosylglycinamide formyltransferase 1: purN (HWQ56_06820).
10-Formyltetrahydrofolate => Tetrahydrofolate. 10-Formyltetrahydrofolate + H2O <=> Formate + Tetrahydrofolate (R00944, EC 3.5.1.10). Catalysed by formyltetrahydrofolate deformylase: purU (HWQ56_04210), purU (HWQ56_23650), purU (HWQ56_26580).
10-Formyltetrahydrofolate <=> Tetrahydrofolate. 10-Formyltetrahydrofolate + 5'-Phosphoribosylglycinamide <=> Tetrahydrofolate + 5'-Phosphoribosyl-N-formylglycinamide (R04325, EC 2.1.2.2). Catalysed by phosphoribosylglycinamide formyltransferase 1: purN.
10-Formyltetrahydrofolate <=> Tetrahydrofolate. 10-Formyltetrahydrofolate + 1-(5'-Phosphoribosyl)-5-amino-4-imidazolecarboxamide <=> Tetrahydrofolate + 1-(5'-Phosphoribosyl)-5-formamido-4-imidazolecarboxamide (R04560, EC 2.1.2.3). Catalysed by phosphoribosylaminoimidazolecarboxamide formyltransferase / IMP cyclohydrolase: purH (HWQ56_03160).
Folate => Tetrahydrofolate. Tetrahydrofolate + 2 NAD+ <=> Folate + 2 NADH + 2 H+ (R00937, EC 1.5.1.3). Catalysed by dihydrofolate reductase: HWQ56_27285.
Folate => Tetrahydrofolate. Tetrahydrofolate + 2 NADP+ <=> Folate + 2 NADPH + 2 H+ (R00940, EC 1.5.1.3). Catalysed by dihydrofolate reductase: HWQ56_27285.
Folate <=> Dihydrofolate. Dihydrofolate + NAD+ <=> Folate + NADH + H+ (R02235, EC 1.5.1.3). Catalysed by dihydrofolate reductase: HWQ56_27285.
Folate <=> Dihydrofolate. Dihydrofolate + NADP+ <=> Folate + NADPH + H+ (R02236, EC 1.5.1.3). Catalysed by dihydrofolate reductase: HWQ56_27285.

## Other genes on the map
HWQ56_01565: glycine dehydrogenase (aminomethyl-transferring) [K00281; EC 1.4.4.2]
gcvP (HWQ56_05240): aminomethyl-transferring glycine dehydrogenase [K00281; EC 1.4.4.2]
lpdA (HWQ56_08705): dihydrolipoyl dehydrogenase [K00382; EC 1.8.1.4]
gcvH (HWQ56_01560): glycine cleavage system protein GcvH [K02437]
gcvH (HWQ56_05245): glycine cleavage system protein GcvH [K02437]

## Compounds on the reference map, across all species
ATP; S-Adenosyl-L-methionine; S-Adenosyl-L-homocysteine; Glycine; L-Serine; L-Methionine; L-Cysteine; Tetrahydrofolate; Choline; 5,10-Methylenetetrahydrofolate; L-Homocysteine; Adenosine; Sarcosine; 10-Formyltetrahydrofolate; dTMP; dUMP; Dihydrofolate; 5-Methyltetrahydrofolate; 5,10-Methenyltetrahydrofolate; Folate; Betaine aldehyde; 5-Formiminotetrahydrofolate; Betaine; N,N-Dimethylglycine; L-Cystathionine; Folinic acid

The pathway described above: One carbon pool by folate - Pseudomonas eucalypticola
KEGG pathway pez00670
Class: Metabolism > Metabolism of cofactors and vitamins

## Modules complete in this genome
Betaine biosynthesis, choline => betaine (M00555)
Glycine cleavage system (M00621)

## Related pathways
Glycine, serine and threonine metabolism; Cysteine and methionine metabolism; Folate biosynthesis
